Methylglyoxal degradation in Teichococcus oryzae

Class: Secondary metabolite metabolism. Proteins placed by automatic annotation (unreviewed entries).

Sub-pathway: (R)-lactate from methylglyoxal
Step 1 of 2: lactoylglutathione lyase (EC 4.4.1.5). Genes: gloA (F0Q34_13465, A0A5B2TE02)
  (R)-S-lactoylglutathione = methylglyoxal + glutathione [RHEA:19069]
Step 2 of 2: hydroxyacylglutathione hydrolase (EC 3.1.2.6). Genes: gloB (F0Q34_01830, A0A5B2TJ14)
  an S-(2-hydroxyacyl)glutathione + H2O = a 2-hydroxy carboxylate + glutathione + H(+) [RHEA:21864]
